Fatty acid activation in Desulfotomaculum alkaliphilum DSM 12257
Subsystem of EMBL GEMs Desulfotomaculum alkaliphilum DSM 12257, a genome-scale metabolic model of Desulfotomaculum alkaliphilum DSM 12257. It holds 3 reactions and 2 genes.
The model file names no subsystems; reactions are grouped by the subsystem or pathway that their identifiers have in BiGG, VMH, KEGG or MetaCyc, so a group may be only a fragment of its pathway.

1. Fatty acid  CoA ligase  hexadecanoate, EC 6.2.1.3
   ATP + CoA + Hexadecanoate (n-C16:0) → AMP + Palmitoyl-CoA (n-C16:0CoA) + Diphosphate  (cytosol)
   Genes: WP_031513208.1 or WP_034638649.1

2. Fatty acid  CoA ligase  hexadecenoate
   ATP + CoA + Hexadecenoate (n-C16:1) → AMP + Hexadecenoyl-CoA (n-C16:1CoA) + Diphosphate  (cytosol)
   Genes: WP_031513208.1 or WP_034638649.1

3. Fatty acid  CoA ligase  octadecenoate
   ATP + CoA + Octadecenoate (n-C18:1) → AMP + Octadecenoyl-CoA (n-C18:1CoA) + Diphosphate  (cytosol)
   Genes: WP_031513208.1 or WP_034638649.1